ENSOARG00020036197
Organism: Ovis aries

Receptors in cell-cell communication lists:
- ACVR2A (Activin receptor type-2A): listed by ConnectomeDB2025; inferred from the human pair; PMID 11952836
- ACVR2B: listed by ConnectomeDB2025; inferred from the human pair; PMID 11952836